One subsystem of EMBL GEMs Alkalispirochaeta odontotermitis JC202, a genome-scale metabolic model of Alkalispirochaeta odontotermitis JC202: 17 reactions and 4 genes.
The model file names no subsystems; reactions are grouped by the subsystem or pathway that their identifiers have in BiGG, VMH, KEGG or MetaCyc, so a group may be only a fragment of its pathway.

reaction | equation | compartment | EC | gene rule | PMID
1,4-alpha-D-glucan transport via diffusion (extracellular to periplasm) irreversible | 1,4-alpha-D-glucan [extracellular space] => 1,4-alpha-D-glucan [periplasm] | several | 2.4.1.161 | - | -
3-methylbutanoic acid transport via diffusion (extracellular to periplasm) | 3-Methylbutanoic acid [extracellular space] <=> 3-Methylbutanoic acid [periplasm] | several | - | WP_037563856.1 | -
Butanol transport via diffusion (extracellular to periplasm) | Butanol [extracellular space] <=> Butanol [periplasm] | several | - | WP_037563856.1 | -
CHOLS LPAREN ex RPAREN | Choline sulfate [extracellular space] <=> Choline sulfate [periplasm] | several | - | WP_052079744.1 | -
Fatty acid (dodecanoate) transport via facilitated irreversible diffusion (extracellular to periplasm) | Dodecanoate (n-C12:0) [extracellular space] => Dodecanoate (n-C12:0) [periplasm] | several | - | WP_081949908.1 | -
Fe-enterobactin transport via ton system (extracellular) | Fe-enterobactin [extracellular space] + H+ [periplasm] => H+ [cytosol] + Fe-enterobactin [periplasm] | several | - | - | -
Guanine transport via diffusion (extracellular to periplasm) | Guanine [extracellular space] <=> Guanine [periplasm] | several | - | WP_037563856.1 | -
Hexadecanoate transport via facilitated irreversible diffusion (extracellular to periplasm) | Hexadecanoate (n-C16:0) [extracellular space] => Hexadecanoate (n-C16:0) [periplasm] | several | - | WP_081949908.1 | -
Hexadecenoate transport via facilitated irreversible diffusion (extracellular to periplasm) | Hexadecenoate (n-C16:1) [extracellular space] => Hexadecenoate (n-C16:1) [periplasm] | several | - | WP_081949908.1 | -
4-hydroxyphenylacetate transport via diffusion (extracellular to periplasm) | 4-Hydroxyphenylacetate [extracellular space] <=> 4-Hydroxyphenylacetate [periplasm] | several | - | WP_037562875.1 | -
Octadecanoate transport via facilitated irreversible diffusion (extracellular to periplasm) | Octadecanoate (n-C18:0) [extracellular space] => Octadecanoate (n-C18:0) [periplasm] | several | - | WP_081949908.1 | -
Octadecenoate (n-C18:1) transport via facilitated irreversible diffusion (extracellular to periplasm) | Octadecenoate (n-C18:1) [extracellular space] => Octadecenoate (n-C18:1) [periplasm] | several | - | WP_081949908.1 | -
Oxalate:Formate antiporter (extracellular to periplasm) | Oxalate [extracellular space] <=> Oxalate [periplasm] | several | - | WP_037563856.1 | -
Propanol transport via diffusion (extracellular to periplasm) | 1-Propanol [extracellular space] <=> 1-Propanol [periplasm] | several | - | WP_037563856.1 | -
Toluene  outer membrane porin transport | Toluene [extracellular space] <=> Toluene [periplasm] | several | - | WP_037563856.1 | -
Tetradecanoate transport via facilitated irreversible diffusion (extracellular to periplasm) | Tetradecanoate (n-C14:0) [extracellular space] => Tetradecanoate (n-C14:0) [periplasm] | several | - | WP_081949908.1 | -
Tetradecenoate transport via facilitated irreversible diffusion (extracellular to periplasm) | Tetradecenoate (n-C14:1) [extracellular space] => Tetradecenoate (n-C14:1) [periplasm] | several | - | WP_081949908.1 | -

Subsystem: Transport, Outer Membrane